Nucleotide excision repair - Temnothorax longispinosus
KEGG pathway tln03420
Organism: Temnothorax longispinosus (Eukaryotes > Animals > Insects > Hymenoptera)
The steps and any description are KEGG's general ones. This genome's genes are matched to them by orthology.
Only part of this genome's gene assignments is listed here.
Class: Genetic Information Processing > Replication and repair

Genes
* Cdk7 (139824806): cyclin-dependent kinase 7 [K02202; EC 2.7.11.22, 2.7.11.23]
* Dnapol-epsilon255 (139811539): (RefSeq) DNA polymerase epsilon catalytic subunit 1 isoform X1 [K02324; EC 2.7.7.7]
* Dnapol-epsilon58 (139811011): (RefSeq) DNA polymerase epsilon subunit 2 [K02325; EC 2.7.7.7]
* Chrac-14 (139821124): (RefSeq) DNA polymerase epsilon subunit 3 [K02326; EC 2.7.7.7]
* Dnapol-delta (139814419): (RefSeq) DNA polymerase delta catalytic subunit [K02327; EC 2.7.7.7]
* 139813672: DNA polymerase delta subunit 2 isoform X1 [K02328]
* 139822144: DNA polymerase delta subunit 2 [K02328]
* Rpb10 (139819097): DNA-directed RNA polymerases I, II, and III subunit RPABC5 [K03007]
* Rpb11 (139809769): DNA-directed RNA polymerase II subunit RPB11 [K03008]
* Rpb12 (139816600): DNA-directed RNA polymerases I, II, and III subunit RPABC4 [K03009]
* Rpii140 (139812600): DNA-directed RNA polymerase II subunit RPB2 [K03010; EC 2.7.7.6]
* Rpii33 (139811236): DNA-directed RNA polymerase II subunit RPB3 [K03011]
* Rpb5 (139819561): DNA-directed RNA polymerases I, II, and III subunit RPABC1 [K03013]
* Rpii18 (139823181): DNA-directed RNA polymerases I, II, and III subunit RPABC2 [K03014]
* Rpb7 (139815817): DNA-directed RNA polymerase II subunit RPB7 [K03015]
* Rpb8 (139812961): DNA-directed RNA polymerases I, II, and III subunit RPABC3 [K03016]
* Rpii15 (139811035): DNA-directed RNA polymerase II subunit RPB9 [K03017]
* Tfb1 (139817192): transcription initiation factor TFIIH subunit 1 [K03141]
* Ssl1 (139808173): transcription initiation factor TFIIH subunit 2 [K03142]
* Tfb4 (139808733): transcription initiation factor TFIIH subunit 3 [K03143]
* Mrn (139809869): transcription initiation factor TFIIH subunit 4 [K03144]
* 139819940: uncharacterized protein isoform X1 [K03504]
* Pole4 (139811157): (RefSeq) DNA polymerase epsilon subunit 4 [K03506; EC 2.7.7.7]
* Roc1a (139817199): E3 ubiquitin-protein ligase RBX1 [K03868; EC 2.3.2.32]
* Pcna (139812449): (RefSeq) proliferating cell nuclear antigen [K04802]
* Cych (139813688): cyclin H [K06634]
* 139808454: replication protein A 70 kDa DNA-binding subunit-like [K07466]
* 139812792: replication protein A 70 kDa DNA-binding subunit-like [K07466]
* 139813598: replication protein A 70 kDa DNA-binding subunit-like [K07466]
* Rpa-70 (139821269): (RefSeq) replication protein A 70 kDa DNA-binding subunit isoform X1 [K07466]
* Cul4 (139811786): cullin 4 [K10609]
* Pic (139810350): DNA damage-binding protein 1 [K10610]
* 139809337: replication protein A 32 kDa subunit [K10739]
* 139825312: uncharacterized protein [K10740]
* Dnalig1 (139817368): (RefSeq) DNA ligase 1 isoform X1 [K10747; EC 6.5.1.1, 6.5.1.6, 6.5.1.7]
* Gnf1 (139820121): (RefSeq) replication factor C subunit 1 [K10754]
* Rfc4 (139819707): (RefSeq) replication factor C subunit 2 [K10755]
* 139821464: replication factor C subunit 4 [K10755]
* Rfc3 (139808894): (RefSeq) replication factor C subunit 5 [K10756]
* Rfc38 (139822643): (RefSeq) replication factor C subunit 3 isoform X1 [K10756]
* Xpc (139812393): xeroderma pigmentosum group C-complementing protein [K10838]
* Rad23 (139816248): UV excision repair protein RAD23 [K10839]
* 139819337: DNA excision repair protein ERCC-6 [K10841]
* Mat1 (139816028): CDK-activating kinase assembly factor MAT1 [K10842]
* Hay (139822785): DNA excision repair protein ERCC-3 [K10843; EC 5.6.2.4]
* Xpd (139817325): DNA excision repair protein ERCC-2 [K10844; EC 5.6.2.3]
* Tfb5 (139813538): TFIIH basal transcription factor complex TTD-A subunit [K10845]
* Mus201 (139822125): DNA excision repair protein ERCC-5 [K10846]
* Xpac (139808675): DNA-repair protein complementing XP-A cells [K10847]
* Mei-9 (139815163): (RefSeq) DNA repair endonuclease XPF [K10848; EC 3.1.-.-]
* Ercc1 (139809027): DNA excision repair protein ERCC-1 [K10849]
* Polr2m (139808216): DNA-directed RNA polymerase II subunit GRINL1A [K21987]
